L-leucine biosynthesis in Seonamhaeicola aphaedonensis

Class: Amino-acid biosynthesis. Proteins placed by automatic annotation (unreviewed entries).

Sub-pathway: L-leucine from 3-methyl-2-oxobutanoate
Step 2 of 4: 3-isopropylmalate dehydratase (EC 4.2.1.33). Genes: DFQ02_102253 (A0A3D9HIZ2), DFQ02_102252 (A0A3D9HJ53)
  (2R,3S)-3-isopropylmalate = (2S)-2-isopropylmalate [RHEA:32287]
Step 3 of 4: 3-isopropylmalate dehydrogenase (EC 1.1.1.85). Genes: leuB (DFQ02_102250, A0A3D9HKP7)
  (2R,3S)-3-isopropylmalate + NAD(+) = 4-methyl-2-oxopentanoate + CO2 + NADH [RHEA:32271]
Step 4 of 4: branched-chain-amino-acid transaminase (EC 2.6.1.42). Genes: DFQ02_109104 (A0A3D9H647)
  L-valine + 2-oxoglutarate = 3-methyl-2-oxobutanoate + L-glutamate [RHEA:24813]
  L-leucine + 2-oxoglutarate = 4-methyl-2-oxopentanoate + L-glutamate [RHEA:18321]
  L-isoleucine + 2-oxoglutarate = (S)-3-methyl-2-oxopentanoate + L-glutamate [RHEA:24801]
